MapMan bin: RNA processing > RNA surveillance
Species: Oryza sativa ssp. indica
Database: MapMan bin assignment (PLAZA 5.0)
Identifier: 16.4
Parent bin: RNA processing
Child terms with annotated genes: RNA processing > RNA surveillance > exosome complex (26); RNA processing > RNA surveillance > mRNA deadenylation-dependent decay (29); RNA processing > RNA surveillance > non-canonical RNA decapping and decay (2)

RNA processing > RNA surveillance > exosome complex (26):
OsR498G0100054400.01 OsR498G0101698300.01 OsR498G0101737900.01 OsR498G0102492800.01 OsR498G0203009200.01 OsR498G0204091600.01 OsR498G0205003000.01 OsR498G0305166600.01 OsR498G0305255700.01 OsR498G0307356100.01 OsR498G0307383200.01 OsR498G0408913800.01 OsR498G0409205400.01 OsR498G0511348000.01 OsR498G0612326200.01 OsR498G0613031500.01 OsR498G0714418300.01 OsR498G0815078400.01 OsR498G0916838100.01 OsR498G1018783200.01 OsR498G1019140400.01 OsR498G1119507600.01 OsR498G1119911900.01 OsR498G1120683700.01 OsR498G1221305700.01
OsR498G1221362900.01

RNA processing > RNA surveillance > mRNA deadenylation-dependent decay (29):
- OsR498G0100614900.01
- OsR498G0102062300.01
- OsR498G0203464600.01
- OsR498G0203474200.01
- OsR498G0203929500.01
- OsR498G0204402700.01
- OsR498G0204674600.01
- OsR498G0204795800.01
- OsR498G0204889400.01
- OsR498G0204969600.01
- OsR498G0305071500.01
- OsR498G0305287500.01
- OsR498G0306685700.01
- OsR498G0306688600.01
- OsR498G0307005800.01
- OsR498G0307196700.01
- OsR498G0307335800.01
- OsR498G0408731000.01
- OsR498G0408961100.01
- OsR498G0511076100.01
- OsR498G0612202900.01
- OsR498G0713887500.01
- OsR498G1018708600.01
- OsR498G1019004200.01
- OsR498G1019175400.01
- OsR498G1119278500.01
- OsR498G1119438100.01
- OsR498G1220788900.01
- OsR498G1220970700.01

RNA processing > RNA surveillance > non-canonical RNA decapping and decay (2):
OsR498G0102422400.01, OsR498G0510772700.01
